HSFA7/ HSFA6B-regulatory network-induced by drought and ABA.

Organism: Camelina sativa
Source: Plant Reactome R-CST-9623703

Inferred computationally, by protein orthology, from the curated rice pathway; names of forms and residue numbers follow that pathway's proteins.

Part of: Response to Drought
Sub-pathways:
- Abscisic acid (ABA) mediated signaling

Members (sub-pathways included) (45): Csa02g075850, Csa05g034820, Csa06g024520, Csa07g015050, Csa10g001090, Csa10g006790, Csa10g006800, Csa10g008280, Csa10g026890, Csa11g001160, Csa11g006440, Csa11g006450, Csa11g009050, Csa12g009750, Csa17g010800, LOC104711592, LOC104712884, LOC104723242, LOC104724759, LOC104726489, LOC104727340, LOC104729135, LOC104729673, LOC104736390, LOC104739312, LOC104739896, LOC104743357, LOC104745341, LOC104747539, LOC104749944, LOC104751126, LOC104755516, LOC104756087, LOC104760275, LOC104762018, LOC104762874, LOC104764891, LOC104765442, LOC104767035, LOC104771404, LOC104772497, LOC104775871, LOC104780875, LOC104791187, LOC104792984